Organism: Fusarium pseudograminearum CS3096. Proteins placed by automatic annotation (unreviewed entries).

Sub-pathway: (4-hydroxyphenyl)pyruvate from prephenate (NADP(+) route)
Step 1 of 1: prephenate dehydrogenase (NADP(+)) (EC 1.3.1.13). Genes: FPSE_00159 (K3W3N4)
  prephenate + NADP(+) = 3-(4-hydroxyphenyl)pyruvate + CO2 + NADPH [RHEA:21640]

Pathway: L-tyrosine biosynthesis (amino-acid biosynthesis) in Fusarium pseudograminearum CS3096.
